Organism: Populus trichocarpa
Source: MapMan bin assignment (PLAZA 5.0)

Genes assigned to this bin (2):
- LOC7468912 (acetyl-CoA carboxylase 1)
- LOC7495140 (acetyl-CoA carboxylase 1)

MapMan bin: Secondary metabolism > phenolics > flavonoid biosynthesis > polyketide/acetate pathway > acetyl-CoA carboxylase (ACC)
Identifier: 9.2.2.1.4
Parent bin: Secondary metabolism > phenolics > flavonoid biosynthesis > polyketide/acetate pathway
